Lipid metabolism > sphingolipid biosynthesis > serine C-palmitoyltransferase complex > small regulatory subunit ssSPT
Cardamine hirsuta, MapMan bin assignment (PLAZA 5.0)

Identifier: 5.4.1.3
Parent bin: Lipid metabolism > sphingolipid biosynthesis > serine C-palmitoyltransferase complex

Genes assigned to this bin (2):
- CARHR006120
- CARHR124460
